Chlorocyclohexane and chlorobenzene degradation - Escherichia sp. E4742
KEGG pathway esz00361
Organism: Escherichia sp. E4742 (Prokaryotes > Bacteria > Enterobacteria > Escherichia)
Genes are placed on KEGG's reference pathway by orthology. The organism may not use every step.
Class: Metabolism > Xenobiotics biodegradation and metabolism

## Reactions
* 2,5-Dichloro-carboxymethylenebut-2-en-4-olide => 2,5-Dichloro-4-oxohex-2-enedioate. 2,5-Dichloro-carboxymethylenebut-2-en-4-olide + H2O <=> 2,5-Dichloro-4-oxohex-2-enedioate (R06835, EC 3.1.1.45). Catalysed by carboxymethylenebutenolidase: FEM44_06055, FEM44_09470.
* cis-2-Chloro-4-carboxymethylenebut-2-en-1,4-olide => 2-Chloromaleylacetate. cis-2-Chloro-4-carboxymethylenebut-2-en-1,4-olide + H2O <=> 2-Chloromaleylacetate (R05511, EC 3.1.1.45). Catalysed by carboxymethylenebutenolidase: FEM44_06055, FEM44_09470.
* trans-4-Carboxymethylenebut-2-en-4-olide => 2-Maleylacetate. trans-4-Carboxymethylenebut-2-en-4-olide + H2O <=> 2-Maleylacetate (R06838, EC 3.1.1.45). Catalysed by carboxymethylenebutenolidase: FEM44_06055, FEM44_09470.
* cis-4-Carboxymethylenebut-2-en-4-olide => 2-Maleylacetate. cis-4-Carboxymethylenebut-2-en-4-olide + H2O <=> 2-Maleylacetate (R03893, EC 3.1.1.45). Catalysed by carboxymethylenebutenolidase: FEM44_06055, FEM44_09470.
* Protoanemonin => cis-Acetylacrylate. Protoanemonin + H2O <=> cis-Acetylacrylate (R05510, EC 3.1.1.45). Catalysed by carboxymethylenebutenolidase: FEM44_06055, FEM44_09470.
* 2,3,5-Trichlorodienelactone => 2,3,5-Trichloromaleylacetate. 2,3,5-Trichlorodienelactone + H2O <=> 2,3,5-Trichloromaleylacetate (R09136, EC 3.1.1.45). Catalysed by carboxymethylenebutenolidase: FEM44_06055, FEM44_09470.
